L-proline biosynthesis in Ruminococcus bovis

Class: Amino-acid biosynthesis. Proteins placed by automatic annotation (unreviewed entries).

Sub-pathway: L-glutamate 5-semialdehyde from L-glutamate
Step 1 of 2: glutamate 5-kinase (EC 2.7.2.11). Genes: proB (E5Z56_06685, A0A4P8XVE3)
  L-glutamate + ATP = L-glutamyl 5-phosphate + ADP [RHEA:14877]
Step 2 of 2: glutamate-5-semialdehyde dehydrogenase (EC 1.2.1.41). Genes: proA (E5Z56_06680, A0A4P8XYD4)
  L-glutamate 5-semialdehyde + phosphate + NADP(+) = L-glutamyl 5-phosphate + NADPH + H(+) [RHEA:19541]

Sub-pathway: L-proline from L-glutamate 5-semialdehyde
Step 1 of 1: pyrroline-5-carboxylate reductase (EC 1.5.1.2). Genes: proC (E5Z56_00085, A0A4P8XV24)
  L-proline + NADP(+) = (S)-1-pyrroline-5-carboxylate + NADPH + 2 H(+) [RHEA:14109]
  L-proline + NAD(+) = (S)-1-pyrroline-5-carboxylate + NADH + 2 H(+) [RHEA:14105]
